Pathway: Lipopolysaccharide biosynthesis - Ralstonia nicotianae
KEGG pathway rnc00540
Organism: Ralstonia nicotianae (Prokaryotes > Bacteria > Betaproteobacteria > Ralstonia)
Projected from a reference pathway through KEGG orthologs, so not all of it need apply to this organism.
Class: Metabolism > Glycan biosynthesis and metabolism

Lipopolysaccharide (LPS) is the major component of the outer membrane of Gram-negative bacteria consisting of three domains: a hydrophobic anchor called lipid A, a non-repeating core oligosaccharide (OS) and a repetitive glycan polymer called O-antigen or O-polysaccharide (O-PS). The enzymes for the biosynthesis of lipid A are well conserved among Gram-negative bacterial species. The core OS connecting lipid A with O-antigen is divided into inner and outer parts. Five core types, K-12 and R1-R4, are identified in Escherichia coli, with the common inner part composed of Kdo (ketodeoxyoctulosonic acid) and Hep (heptose) residues and the outer part made of various sugar residues. O-antigen is the most variable part used for serotyping of pathogenic Escherichia coli, where about 170 types are known. All three domains are involved in toxicity, pathogenicity, antimicrobial resistance and other activities.

KDO2-lipid A biosynthesis, Raetz pathway, LpxL-LpxM type (module M00060, partly present)
Step 1: UDP-N-acetyl-alpha-D-glucosamine => UDP-3-O-(3-hydroxytetradecanoyl)-N-acetylglucosamine. (3R)-3-Hydroxytetradecanoyl-[acyl-carrier protein] + UDP-N-acetyl-alpha-D-glucosamine <=> Acyl-carrier protein + UDP-3-O-(3-hydroxytetradecanoyl)-N-acetylglucosamine (R04567, EC 2.3.1.129). Catalysed by UDP-N-acetylglucosamine acyltransferase: lpxA (GO999_09275).
Step 2: UDP-3-O-(3-hydroxytetradecanoyl)-N-acetylglucosamine => UDP-3-O-(3-hydroxytetradecanoyl)-D-glucosamine. UDP-3-O-(3-hydroxytetradecanoyl)-N-acetylglucosamine + H2O <=> UDP-3-O-(3-hydroxytetradecanoyl)-D-glucosamine + Acetate (R04587, EC 3.5.1.108). Catalysed by UDP-3-O-[3-hydroxymyristoyl] N-acetylglucosamine deacetylase: GO999_02765.
Step 3: UDP-3-O-(3-hydroxytetradecanoyl)-D-glucosamine => UDP-2,3-bis(3-hydroxytetradecanoyl)glucosamine. UDP-3-O-(3-hydroxytetradecanoyl)-D-glucosamine + (3R)-3-Hydroxytetradecanoyl-[acyl-carrier protein] <=> UDP-2,3-bis(3-hydroxytetradecanoyl)glucosamine + Acyl-carrier protein (R04550, EC 2.3.1.191). Catalysed by UDP-3-O-[3-hydroxymyristoyl] glucosamine N-acyltransferase: lpxD (GO999_09285).
Step 4: UDP-2,3-bis(3-hydroxytetradecanoyl)glucosamine => Lipid X. UDP-2,3-bis(3-hydroxytetradecanoyl)glucosamine + H2O <=> UMP + Lipid X (R04549, EC 3.6.1.54). Catalysed by UDP-2,3-diacylglucosamine hydrolase: GO999_10640.
Step 5: UDP-2,3-bis(3-hydroxytetradecanoyl)glucosamine + Lipid X => Lipid A disaccharide. UDP-2,3-bis(3-hydroxytetradecanoyl)glucosamine + Lipid X <=> UDP + Lipid A disaccharide (R04606, EC 2.4.1.182). Catalysed by lipid-A-disaccharide synthase: lpxB (GO999_09270).
Step 6: Lipid A disaccharide => 2,3,2'3'-Tetrakis(3-hydroxytetradecanoyl)-D-glucosaminyl-1,6-beta-D-glucosamine 1,4'-bisphosphate. ATP + Lipid A disaccharide <=> ADP + 2,3,2'3'-Tetrakis(3-hydroxytetradecanoyl)-D-glucosaminyl-1,6-beta-D-glucosamine 1,4'-bisphosphate (R04657, EC 2.7.1.130). Catalysed by tetraacyldisaccharide 4'-kinase: GO999_04065.
Step 7: 2,3,2'3'-Tetrakis(3-hydroxytetradecanoyl)-D-glucosaminyl-1,6-beta-D-glucosamine 1,4'-bisphosphate => 3-Deoxy-D-manno-octulosonyl-lipid IV(A). 2,3,2'3'-Tetrakis(3-hydroxytetradecanoyl)-D-glucosaminyl-1,6-beta-D-glucosamine 1,4'-bisphosphate + CMP-3-deoxy-D-manno-octulosonate <=> 3-Deoxy-D-manno-octulosonyl-lipid IV(A) + CMP (R04658, EC 2.4.99.12). Catalysed by 3-deoxy-D-manno-octulosonic-acid transferase: GO999_13120.
Step 8: 3-Deoxy-D-manno-octulosonyl-lipid IV(A) => KDO2-lipid IVA. 3-Deoxy-D-manno-octulosonyl-lipid IV(A) + CMP-3-deoxy-D-manno-octulosonate <=> KDO2-lipid IVA + CMP (R05074, EC 2.4.99.13). Catalysed by 3-deoxy-D-manno-octulosonic-acid transferase: GO999_13120.
Step 9: KDO2-lipid IVA => Lauroyl-KDO2-lipid IV(A). Dodecanoyl-[acyl-carrier protein] + KDO2-lipid IVA <=> Lauroyl-KDO2-lipid IV(A) + Acyl-carrier protein (R05146, EC 2.3.1.241). Catalysed by Kdo2-lipid IVA lauroyltransferase/acyltransferase: GO999_16000, GO999_16005.
Step 10: Lauroyl-KDO2-lipid IV(A) => KDO2-lipid A. Reaction R05075. No gene is listed for this step.

Further reactions
  Lipid IVB => Deacyl-lipid IVB. Lipid IVB + H2O <=> Deacyl-lipid IVB + (R)-3-Hydroxymyristic acid (R12198, EC 3.1.1.-). Catalysed by lipid A 3-O-deacylase: GO999_20055.
  2,3,2'3'-Tetrakis(3-hydroxytetradecanoyl)-D-glucosaminyl-1,6-beta-D-glucosamine 1,4'-bisphosphate => Deacyl-lipid IVA. 2,3,2'3'-Tetrakis(3-hydroxytetradecanoyl)-D-glucosaminyl-1,6-beta-D-glucosamine 1,4'-bisphosphate + H2O <=> Deacyl-lipid IVA + (R)-3-Hydroxymyristic acid (R12199, EC 3.1.1.-). Catalysed by lipid A 3-O-deacylase: GO999_20055.
  KDO2-lipid A => (S)-2-Hydroxymyristate-modified lipid A. KDO2-lipid A + 2-Oxoglutarate + Oxygen <=> (S)-2-Hydroxymyristate-modified lipid A + Succinate + CO2 (R12210, EC 1.14.11.-). Catalysed by beta-hydroxylase: lpxO (GO999_07205).
  Octadecanoyl-[acyl-carrier protein] + H. pylori KDO2-lipid IVA <=> Stearoyl-KDO2-lipid IVA + Acyl-carrier protein (R12193, EC 2.3.1.-). Catalysed by Kdo2-lipid IVA lauroyltransferase/acyltransferase: GO999_16000, GO999_16005.
  3-Deoxy-D-manno-octulosonyl-lipid IV(A) + CMP-3-deoxy-D-manno-octulosonate <=> Di[3-deoxy-D-manno-octulosonyl]-lipid IV(A) + CMP (R06285, EC 2.4.99.13). Catalysed by 3-deoxy-D-manno-octulosonic-acid transferase: GO999_13120.

Other genes on the map
  GO999_05850: O-antigen ligase family protein [K02847; EC 2.4.99.26]
  waaC (GO999_13125): lipopolysaccharide heptosyltransferase I [K02841; EC 2.4.99.23]
  waaF (GO999_13795): lipopolysaccharide heptosyltransferase II [K02843; EC 2.4.99.24]
  waaC (GO999_17215): lipopolysaccharide heptosyltransferase I [K02841; EC 2.4.99.23]

Compounds on the reference map, across all species
UDP-N-acetyl-alpha-D-glucosamine; Acyl-carrier protein; 3-Deoxy-D-manno-octulosonate; Octadecanoyl-[acyl-carrier protein]; CMP-3-deoxy-D-manno-octulosonate; UDP-2,3-bis(3-hydroxytetradecanoyl)glucosamine; UDP-3-O-(3-hydroxytetradecanoyl)-N-acetylglucosamine; Lipid X; 2,3,2'3'-Tetrakis(3-hydroxytetradecanoyl)-D-glucosaminyl-1,6-beta-D-glucosamine 1,4'-bisphosphate; Lipid A disaccharide; Dodecanoyl-[acyl-carrier protein]; Tetradecanoyl-[acp]; UDP-3-O-(3-hydroxytetradecanoyl)-D-glucosamine; 3-Deoxy-D-manno-octulosonyl-lipid IV(A); KDO2-lipid IVA; KDO2-lipid A; Lauroyl-KDO2-lipid IV(A); ADP-L-glycero-beta-D-manno-heptose; Undecaprenyl phosphate alpha-L-Ara4N; 4-O-Phospho-alpha-Kdo-(2->6)-lipid IVA; Lipid IIA; alpha-Kdo-(2->4)-alpha-Kdo-(2->6)-[4-P-L-Ara4N]-lipid A; (9Z)-Hexadec-9-enoyl-KDO2-lipid IV(A); KDO2-lipid A 1-diphosphate; PEtN-KDO2-lipid A; KDO2-lipid A 1-(2-aminoethyl diphosphate); KDO2-lipid A 1,4'-bis(2-aminoethyl diphosphate); Lipid IVB; Deacyl-lipid IVB; Deacyl-lipid IVA; H. pylori KDO2-lipid A; Palmitoleoyl-myristoyl-KDO2-lipid A; 3'-O-Deacylated KDO2-lipid A; C16-KDO2-lipid A; 1-Dephospho-KDO2-lipid A; 1-PEtN-KDO2-lipid A; 1-PEtN-KDO-lipid A; 4'-Dephosphorylated 1-PEtN-KDO-lipid A; H. pylori KDO-lipid A; Stearoyl-KDO2-lipid IVA; Lipid IIB; (S)-2-Hydroxymyristate-modified lipid A; H. pylori KDO2-lipid IVA

Related pathways
  Amino sugar and nucleotide sugar metabolism; Biosynthesis of various nucleotide sugars
